UDP-alpha-D-xylose biosynthesis in Geobacter argillaceus

Class: Nucleotide-sugar biosynthesis. Proteins placed by automatic annotation (unreviewed entries).

Other members. Genes: JN12_01807 (A0A562VNN9), JN12_01054 (A0A562W8C9)
